Pathway: Valine, leucine and isoleucine degradation - Halalkaliarchaeum sp. AArc-CO
KEGG pathway haaa00280
Organism: Halalkaliarchaeum sp. AArc-CO (Prokaryotes > Archaea > Methanobacteriota > Halalkaliarchaeum)
The steps and any description are KEGG's general ones. This genome's genes are matched to them by orthology.
Class: Metabolism > Amino acid metabolism

Propanoyl-CoA metabolism, propanoyl-CoA => succinyl-CoA (module M00741, complete in this genome)
Step 1: Propanoyl-CoA => (S)-Methylmalonyl-CoA. ATP + Propanoyl-CoA + HCO3- <=> ADP + Orthophosphate + (S)-Methylmalonyl-CoA (R01859, EC 6.4.1.3). Catalysed by acetyl-CoA/propionyl-CoA/long-chain acyl-CoA carboxylase, biotin carboxylase, biotin carboxyl carrier protein: AArcCO_0466; acetyl-CoA/propionyl-CoA carboxylase carboxyl transferase subunit: AArcCO_0540; acetyl-CoA/propionyl-CoA carboxylase, PccX subunit: AArcCO_0541.
Step 2: (S)-Methylmalonyl-CoA <=> (R)-Methylmalonyl-CoA. (R)-Methylmalonyl-CoA <=> (S)-Methylmalonyl-CoA (R02765, EC 5.1.99.1). Catalysed by methylmalonyl-CoA/ethylmalonyl-CoA epimerase: gloA (AArcCO_0555).
Step 3: (R)-Methylmalonyl-CoA <=> Succinyl-CoA (R00833, EC 5.4.99.2). Catalysed by methylmalonyl-CoA mutase, N-terminal domain: sbm (AArcCO_0356), sbm3 (AArcCO_1011); methylmalonyl-CoA mutase, C-terminal domain: sbm2 (AArcCO_0695).

Further reactions
  L-Leucine <=> 4-Methyl-2-oxopentanoate. L-Leucine + 2-Oxoglutarate <=> 4-Methyl-2-oxopentanoate + L-Glutamate (R01090, EC 2.6.1.42). Catalysed by branched-chain amino acid aminotransferase: ilvE (AArcCO_0078), ilvE2 (AArcCO_0182).
  Enzyme N6-(dihydrolipoyl)lysine => Enzyme N6-(lipoyl)lysine. Enzyme N6-(dihydrolipoyl)lysine + NAD+ <=> Enzyme N6-(lipoyl)lysine + NADH + H+ (R07618, EC 1.8.1.4). Catalysed by dihydrolipoyl dehydrogenase: lpd2 (AArcCO_2224).
  3-Methylbutanoyl-CoA => 3-Methylcrotonyl-CoA. 3-Methylbutanoyl-CoA + FAD <=> 3-Methylcrotonyl-CoA + FADH2 (R04095, EC 1.3.8.7). Catalysed by acyl-CoA dehydrogenase: caiA2 (AArcCO_0536).
  L-Leucine <=> 4-Methyl-2-oxopentanoate. L-Leucine + H2O + NAD+ <=> 4-Methyl-2-oxopentanoate + Ammonia + NADH + H+ (R01088, EC 1.4.1.9). Catalysed by leucine dehydrogenase: gdhA3 (AArcCO_2053).
  4-Methyl-2-oxopentanoate => 3-Methylbutanoyl-CoA. 4-Methyl-2-oxopentanoate + CoA + 2 Oxidized ferredoxin <=> 3-Methylbutanoyl-CoA + CO2 + 2 Reduced ferredoxin + H+ (R08566, EC 1.2.7.7). Catalysed by 2-oxoisovalerate ferredoxin oxidoreductase delta subunit: porD (AArcCO_0208).
  (S)-2-Methylbutanoyl-CoA => 2-Methylbut-2-enoyl-CoA. (S)-2-Methylbutanoyl-CoA + Acceptor <=> 2-Methylbut-2-enoyl-CoA + Reduced acceptor (R03172, EC 1.3.8.7). Catalysed by acyl-CoA dehydrogenase: caiA2.
  2-Methylacetoacetyl-CoA => Propanoyl-CoA + Acetyl-CoA. Propanoyl-CoA + Acetyl-CoA <=> CoA + 2-Methylacetoacetyl-CoA (R00927, EC 2.3.1.16). Catalysed by acetyl-CoA acyltransferase: paaJ3 (AArcCO_2238).
  Acetyl-CoA <=> Acetoacetyl-CoA. 2 Acetyl-CoA <=> CoA + Acetoacetyl-CoA (R00238, EC 2.3.1.16, 2.3.1.9). Catalysed by acetyl-CoA C-acetyltransferase: paaJ (AArcCO_1644), paaJ2 (AArcCO_2135); acetyl-CoA acyltransferase: paaJ3.
  Acetyl-CoA + Acetoacetyl-CoA => (S)-3-Hydroxy-3-methylglutaryl-CoA. (S)-3-Hydroxy-3-methylglutaryl-CoA + CoA <=> Acetyl-CoA + H2O + Acetoacetyl-CoA (R01978, EC 2.3.3.10). Catalysed by hydroxymethylglutaryl-CoA synthase: pksG (AArcCO_0282).
  2-Methylpropanoyl-CoA => 2-Methylprop-2-enoyl-CoA. 2-Methylpropanoyl-CoA + Acceptor <=> 2-Methylprop-2-enoyl-CoA + Reduced acceptor (R02661, EC 1.3.8.7). Catalysed by acyl-CoA dehydrogenase: caiA2.
  (S)-Methylmalonate semialdehyde => Methylmalonate. (S)-Methylmalonate semialdehyde + NAD+ + H2O <=> Methylmalonate + NADH + H+ (R03869, EC 1.2.1.3). Catalysed by aldehyde dehydrogenase (NAD+): putA (AArcCO_2292), putA2 (AArcCO_2409).
  L-Valine <=> 3-Methyl-2-oxobutanoic acid. L-Valine + 2-Oxoglutarate <=> 3-Methyl-2-oxobutanoic acid + L-Glutamate (R01214, EC 2.6.1.42). Catalysed by branched-chain amino acid aminotransferase: ilvE, ilvE2.
  3-Methyl-2-oxobutanoic acid => 2-Methylpropanoyl-CoA. 3-Methyl-2-oxobutanoic acid + CoA + 2 Oxidized ferredoxin <=> 2-Methylpropanoyl-CoA + CO2 + 2 Reduced ferredoxin + H+ (R07160, EC 1.2.7.7). Catalysed by 2-oxoisovalerate ferredoxin oxidoreductase delta subunit: porD.
  L-Valine <=> 3-Methyl-2-oxobutanoic acid. L-Valine + H2O + NAD+ <=> 3-Methyl-2-oxobutanoic acid + Ammonia + NADH + H+ (R01434, EC 1.4.1.9). Catalysed by leucine dehydrogenase: gdhA3.
  (S)-3-Methyl-2-oxopentanoic acid => (S)-2-Methylbutanoyl-CoA. (S)-3-Methyl-2-oxopentanoic acid + CoA + 2 Oxidized ferredoxin <=> (S)-2-Methylbutanoyl-CoA + CO2 + 2 Reduced ferredoxin + H+ (R08567, EC 1.2.7.7). Catalysed by 2-oxoisovalerate ferredoxin oxidoreductase delta subunit: porD.
  L-Isoleucine <=> (S)-3-Methyl-2-oxopentanoic acid. L-Isoleucine + 2-Oxoglutarate <=> (S)-3-Methyl-2-oxopentanoic acid + L-Glutamate (R02199, EC 2.6.1.42). Catalysed by branched-chain amino acid aminotransferase: ilvE, ilvE2.

Modules complete in this genome
  Propanoyl-CoA metabolism, propanoyl-CoA => succinyl-CoA (M00741)
